Phosphotransferase system (PTS) - Hyphobacterium sp. CCMP332
KEGG pathway hyt02060
Organism: Hyphobacterium sp. CCMP332 (Prokaryotes > Bacteria > Alphaproteobacteria > Hyphobacterium)
Derived from the reference map by orthology, which does not show that the pathway is active here.
Class: Environmental Information Processing > Membrane transport

[Interactions and regulation (reference wiring, genes placed by orthology)]
- HXX25_12365 [ptsH] activates HXX25_12370 [manXa] by phosphorylation.
- HXX25_12370 [manXa] is linked to D-Mannose 6-phosphate (relation type not given).
- D-Mannose is linked to HXX25_12370 [manXa] (relation type not given).
- Nitrogen is linked to ptsN (relation type not given).

[Genes]
- HXX25_12365: HPr family phosphocarrier protein [K02784]
- HXX25_12370: PTS sugar transporter subunit IIA [K02793; EC 2.7.1.191]
- ptsP (HXX25_01190): phosphoenolpyruvate--protein phosphotransferase [K08484; EC 2.7.3.9]
- ptsN (HXX25_12565): PTS IIA-like nitrogen regulatory protein PtsN [K02806; EC 2.7.1.-]
